A KEGG organism pathway
Organism: Planococcus rifietoensis (Prokaryotes > Bacteria > Bacilli > Planococcus)
Derived from the reference map by orthology, which does not show that the pathway is active here.

Reactions:
- 1-Hydroxymethylnaphthalene => 1-Naphthaldehyde. 1-Hydroxymethylnaphthalene + NAD+ <=> 1-Naphthaldehyde + NADH + H+ (R06917, EC 1.1.1.1). Catalysed by S-(hydroxymethyl)glutathione dehydrogenase / alcohol dehydrogenase: AUC31_13585.
- (2-Naphthyl)methanol => 2-Naphthaldehyde. (2-Naphthyl)methanol + NAD+ <=> 2-Naphthaldehyde + NADH + H+ (R06927, EC 1.1.1.1). Catalysed by S-(hydroxymethyl)glutathione dehydrogenase / alcohol dehydrogenase: AUC31_13585.

This pathway is Naphthalene degradation - Planococcus rifietoensis.
KEGG pathway prt00626
Class: Metabolism > Xenobiotics biodegradation and metabolism
